Pathway: Cysteine and methionine metabolism - Moniliophthora roreri
KEGG pathway mrr00270
Organism: Moniliophthora roreri (Eukaryotes > Fungi > Basidiomycetes > Agaricomycetes)
Genes are placed on KEGG's reference pathway by orthology. The organism may not use every step.
Class: Metabolism > Amino acid metabolism

Cysteine and methionine are sulfur-containing amino acids. Cysteine is synthesized from serine through different pathways in different organism groups. In bacteria and plants, cysteine is converted from serine (via acetylserine) by transfer of hydrogen sulfide. In animals, methionine-derived homocysteine is used as sulfur source and its condensation product with serine (cystathionine) is converted to cysteine. Cysteine is metabolized to pyruvate in multiple routes. Methionine is an essential amino acid, which animals cannot synthesize. In bacteria and plants, methionine is synthesized from aspartate. S-Adenosylmethionine (SAM), synthesized from methionine and ATP, is a methyl group donor in many important transfer reactions including DNA methylation for regulation of gene expression. SAM may also be used to regenerate methionine in the methionine salvage pathway.

Methionine degradation (module M00035, complete in this genome)
Step 1: L-Methionine => S-Adenosyl-L-methionine. Orthophosphate + Diphosphate + S-Adenosyl-L-methionine <=> ATP + L-Methionine + H2O (R00177, EC 2.5.1.6). Catalysed by S-adenosylmethionine synthetase: Moror_7789, Moror_10783.
Step 2: S-Adenosyl-L-methionine => S-Adenosyl-L-homocysteine. S-Adenosyl-L-methionine + DNA cytosine <=> S-Adenosyl-L-homocysteine + 5-Methylcytosine in DNA (R04858, EC 2.1.1.37). Catalysed by DNA (cytosine-5)-methyltransferase 1: Moror_17910, Moror_7236, Moror_8407.
Step 3: S-Adenosyl-L-homocysteine => L-Homocysteine. S-Adenosyl-L-homocysteine + H2O <=> Adenosine + L-Homocysteine (R00192, EC 3.13.2.1). Catalysed by adenosylhomocysteinase: Moror_10732.
Step 4: L-Serine + L-Homocysteine => L-Cystathionine. L-Serine + L-Homocysteine <=> L-Cystathionine + H2O (R01290, EC 4.2.1.22). Catalysed by cystathionine beta-synthase: Moror_7001.

Methionine biosynthesis, aspartate => homoserine => methionine (module M00017, partly present)
Step 1: L-Aspartate => 4-Phospho-L-aspartate. ATP + L-Aspartate <=> ADP + 4-Phospho-L-aspartate (R00480, EC 2.7.2.4). Catalysed by aspartate kinase: Moror_12589, Moror_4358.
Step 2: 4-Phospho-L-aspartate => L-Aspartate 4-semialdehyde. L-Aspartate 4-semialdehyde + Orthophosphate + NADP+ <=> 4-Phospho-L-aspartate + NADPH + H+ (R02291, EC 1.2.1.11). Catalysed by aspartate-semialdehyde dehydrogenase: Moror_11010.
Step 3: L-Aspartate 4-semialdehyde <=> L-Homoserine. L-Homoserine + NAD+ <=> L-Aspartate 4-semialdehyde + NADH + H+ (R01773, EC 1.1.1.3). Catalysed by homoserine dehydrogenase: Moror_10888. Alternatively: L-Homoserine + NADP+ <=> L-Aspartate 4-semialdehyde + NADPH + H+ (R01775, EC 1.1.1.3). Catalysed by homoserine dehydrogenase: Moror_10888.
Step 4: L-Homoserine <=> O-Succinyl-L-homoserine. Succinyl-CoA + L-Homoserine <=> CoA + O-Succinyl-L-homoserine (R01777, EC 2.3.1.46). Catalysed by homoserine O-acetyltransferase/O-succinyltransferase: Moror_1666.
Step 5: O-Succinyl-L-homoserine => L-Cystathionine. O-Succinyl-L-homoserine + L-Cysteine <=> L-Cystathionine + Succinate (R03260, EC 2.5.1.48). Catalysed by cystathionine gamma-synthase: Moror_6234, Moror_17516.
Step 6: From the product of step 3: L-Homoserine => O-Phospho-L-homoserine. ATP + L-Homoserine <=> ADP + O-Phospho-L-homoserine (R01771, EC 2.7.1.39). Catalysed by homoserine kinase: Moror_13195.
Step 7: O-Phospho-L-homoserine => L-Cystathionine. Reaction R13363. No gene is listed for this step.
Step 8: L-Cystathionine => L-Homocysteine. Reaction R01286. No gene is listed for this step.
Step 9: L-Homocysteine => L-Methionine. 5-Methyltetrahydropteroyltri-L-glutamate + L-Homocysteine <=> Tetrahydropteroyltri-L-glutamate + L-Methionine (R04405, EC 2.1.1.14). Catalysed by 5-methyltetrahydropteroyltriglutamate--homocysteine methyltransferase: Moror_7843.

Further reactions
S-Adenosyl-L-methionine => S-Adenosylmethioninamine. S-Adenosyl-L-methionine + H+ <=> S-Adenosylmethioninamine + CO2 (R00178, EC 4.1.1.50). Catalysed by S-adenosylmethionine decarboxylase: Moror_9000.
S-Adenosylmethioninamine => 5'-Methylthioadenosine. S-Adenosylmethioninamine + Putrescine <=> 5'-Methylthioadenosine + Spermidine (R01920, EC 2.5.1.16). Catalysed by spermidine synthase / saccharopine dehydrogenase (NADP+, L-glutamate-forming): Moror_16977.
5-Methylthio-D-ribose => S-Methyl-5-thio-D-ribose 1-phosphate. ATP + 5-Methylthio-D-ribose <=> ADP + S-Methyl-5-thio-D-ribose 1-phosphate (R04143, EC 2.7.1.100). Catalysed by 5-methylthioribose kinase: Moror_4798.
5'-Methylthioadenosine => S-Methyl-5-thio-D-ribose 1-phosphate. 5'-Methylthioadenosine + Orthophosphate <=> Adenine + S-Methyl-5-thio-D-ribose 1-phosphate (R01402, EC 2.4.2.28). Catalysed by 5'-methylthioadenosine phosphorylase: Moror_10443.
1,2-Dihydroxy-5-(methylthio)pent-1-en-3-one => 4-Methylthio-2-oxobutanoic acid. 1,2-Dihydroxy-5-(methylthio)pent-1-en-3-one + Oxygen <=> 4-Methylthio-2-oxobutanoic acid + Formate (R07364, EC 1.13.11.54). Catalysed by 1,2-dihydroxy-3-keto-5-methylthiopentene dioxygenase: Moror_16854, Moror_13588.
L-Cystathionine <=> L-Cysteine. L-Cystathionine + H2O <=> L-Cysteine + Ammonia + 2-Oxobutanoate (R01001, EC 4.4.1.1). Catalysed by cystathionine gamma-lyase: Moror_7277, Moror_8693.
O-Acetyl-L-serine + Hydrogen sulfide => L-Cysteine. O-Acetyl-L-serine + Hydrogen sulfide <=> L-Cysteine + Acetate (R00897, EC 2.5.1.47). Catalysed by cysteine synthase: Moror_14689, Moror_4632; O-acetylhomoserine/O-acetylserine sulfhydrylase: Moror_11517.
1,2-Dihydroxy-5-(methylthio)pent-1-en-3-one => 3-(Methylthio)propanoate. 1,2-Dihydroxy-5-(methylthio)pent-1-en-3-one + Oxygen <=> 3-(Methylthio)propanoate + Formate + CO (R07363, EC 1.13.11.53). Catalysed by 1,2-dihydroxy-3-keto-5-methylthiopentene dioxygenase: Moror_16854, Moror_13588.
L-Homoserine => O-Acetyl-L-homoserine. Acetyl-CoA + L-Homoserine <=> CoA + O-Acetyl-L-homoserine (R01776, EC 2.3.1.31). Catalysed by homoserine O-acetyltransferase/O-succinyltransferase: Moror_1666.
O-Acetyl-L-homoserine => L-Homocysteine. O-Acetyl-L-homoserine + Thiosulfate + Thioredoxin + H+ <=> L-Homocysteine + Sulfite + Thioredoxin disulfide + Acetate (R02026). Catalysed by cystathionine gamma-synthase: Moror_6234, Moror_17516.
O-Acetyl-L-homoserine => L-Cystathionine. O-Acetyl-L-homoserine + L-Cysteine <=> L-Cystathionine + Acetate (R03217, EC 2.5.1.48). Catalysed by cystathionine gamma-synthase: Moror_6234, Moror_17516.
O-Succinyl-L-homoserine => 2-Oxobutanoate. O-Succinyl-L-homoserine + H2O <=> 2-Oxobutanoate + Succinate + Ammonia (R00999, EC 2.5.1.48). Catalysed by cystathionine gamma-synthase: Moror_6234, Moror_17516.
2-Oxobutanoate <=> (S)-2-Aminobutanoate. (S)-2-Aminobutanoate + 2-Oxoglutarate <=> 2-Oxobutanoate + L-Glutamate (R10991, EC 2.6.1.42). Catalysed by branched-chain amino acid aminotransferase: Moror_162, Moror_4225.
(S)-2-Aminobutanoate => gamma-L-Glutamyl-L-2-aminobutyrate. ATP + L-Glutamate + (S)-2-Aminobutanoate <=> ADP + Orthophosphate + gamma-L-Glutamyl-L-2-aminobutyrate (R10993, EC 6.3.2.2). Catalysed by glutamate---cysteine ligase catalytic subunit: Moror_6870.
gamma-L-Glutamyl-L-2-aminobutyrate => Ophthalmate. ATP + gamma-L-Glutamyl-L-2-aminobutyrate + Glycine <=> ADP + Orthophosphate + Ophthalmate (R10994, EC 6.3.2.3). Catalysed by glutathione synthase: Moror_14114.
O-Succinyl-L-homoserine => L-Homocysteine. O-Succinyl-L-homoserine + Hydrogen sulfide <=> L-Homocysteine + Succinate (R01288, EC 2.5.1.48). Catalysed by cystathionine gamma-synthase: Moror_6234, Moror_17516.
L-Cysteine <=> Pyruvate. L-Cysteine + H2O <=> Hydrogen sulfide + Pyruvate + Ammonia (R00782, EC 4.4.1.1). Catalysed by cystathionine gamma-lyase: Moror_7277, Moror_8693.
3-Sulfino-L-alanine => 3-Sulfinylpyruvate. 3-Sulfino-L-alanine + 2-Oxoglutarate <=> 3-Sulfinylpyruvate + L-Glutamate (R02619, EC 2.6.1.1). Catalysed by aspartate aminotransferase, cytoplasmic: Moror_6425; aspartate aminotransferase, mitochondrial: Moror_15261.
Mercaptopyruvate => Pyruvate. Mercaptopyruvate + Thioredoxin <=> Hydrogen sulfide + Pyruvate + Thioredoxin disulfide (R03105, EC 2.8.1.2). Catalysed by thiosulfate/3-mercaptopyruvate sulfurtransferase: Moror_187.
L-Cysteine <=> Mercaptopyruvate. L-Cysteine + 2-Oxoglutarate <=> Mercaptopyruvate + Glutamate (R00896, EC 2.6.1.1). Catalysed by aspartate aminotransferase, cytoplasmic: Moror_6425; aspartate aminotransferase, mitochondrial: Moror_15261.
L-Cysteate <=> 3-Sulfopyruvate. L-Cysteate + 2-Oxoglutarate <=> 3-Sulfopyruvate + L-Glutamate (R02433, EC 2.6.1.1). Catalysed by aspartate aminotransferase, cytoplasmic: Moror_6425; aspartate aminotransferase, mitochondrial: Moror_15261.
L-Cystine => Thiocysteine. L-Cystine + H2O <=> Pyruvate + Ammonia + Thiocysteine (R02408, EC 4.4.1.1). Catalysed by cystathionine gamma-lyase: Moror_7277, Moror_8693.
L-Serine => Dehydroalanine. L-Serine <=> Dehydroalanine + H2O (R00590, EC 4.3.1.17). Catalysed by L-serine/L-threonine ammonia-lyase: Moror_10353, Moror_10360.
O-Phospho-L-serine <=> 3-Phosphonooxypyruvate. O-Phospho-L-serine + 2-Oxoglutarate <=> 3-Phosphonooxypyruvate + L-Glutamate (R04173, EC 2.6.1.52). Catalysed by phosphoserine aminotransferase: Moror_6477.
3-Phosphonooxypyruvate <=> 3-Phospho-D-glycerate. 3-Phospho-D-glycerate + NAD+ <=> 3-Phosphonooxypyruvate + NADH + H+ (R01513, EC 1.1.1.95). Catalysed by D-3-phosphoglycerate dehydrogenase / 2-oxoglutarate reductase: Moror_17187.
O-Phospho-L-serine => L-Cysteine. O-Phospho-L-serine + Hydrogen sulfide <=> L-Cysteine + Orthophosphate (R07274, EC 2.5.1.47). Catalysed by cysteine synthase: Moror_14689, Moror_4632.
1-Aminocyclopropane-1-carboxylate => 2-Oxobutanoate. 1-Aminocyclopropane-1-carboxylate + H2O <=> 2-Oxobutanoate + Ammonia (R00997, EC 3.5.99.7). Catalysed by 1-aminocyclopropane-1-carboxylate deaminase: Moror_3777.
L-Methionine S-oxide => L-Methionine. L-Methionine + Thioredoxin disulfide + H2O <=> L-Methionine S-oxide + Thioredoxin (R02025, EC 1.8.4.14). Catalysed by L-methionine (R)-S-oxide reductase: Moror_16481.
(2R)-3-Sulfolactate <=> 3-Sulfopyruvate. (2R)-3-Sulfolactate + NAD+ <=> 3-Sulfopyruvate + NADH + H+ (R07136, EC 1.1.1.37). Catalysed by malate dehydrogenase: Moror_12225, Moror_13005.

Other genes on the map
Moror_17465: aromatic amino acid aminotransferase [K00838; EC 2.6.1.57, 2.6.1.39, 2.6.1.27, 2.6.1.5]
Moror_12963: hypothetical protein [K00838; EC 2.6.1.57, 2.6.1.39, 2.6.1.27, 2.6.1.5]

Compounds on the reference map, across all species
S-Adenosyl-L-methionine; S-Adenosyl-L-homocysteine; Pyruvate; L-Alanine; L-Aspartate; Glutathione; Sulfate; L-Serine; L-Methionine; Sulfite; L-Cysteine; 2-Oxobutanoate; L-Homocysteine; 5'-Methylthioadenosine; 3-Phospho-D-glycerate; L-Homoserine; Hydrogen sulfide; Methanethiol; L-Aspartate 4-semialdehyde; L-Cystine; L-Cysteate; 3-Sulfino-L-alanine; D-Cysteine; Mercaptopyruvate; O-Acetyl-L-serine; O-Phospho-L-serine; O-Acetyl-L-homoserine; O-Succinyl-L-homoserine; S-Adenosylmethioninamine; 4-Methylthio-2-oxobutanoic acid; 1-Aminocyclopropane-1-carboxylate; L-Homocystine; Thiocysteine; Dehydroalanine; L-Cystathionine; (S)-2-Aminobutanoate; L-Methionine S-oxide; 4-Phospho-L-aspartate; 5-Methylthio-D-ribose; N-Formylmethionine; 3-Phosphonooxypyruvate; S-Inosyl-L-homocysteine; S-Ribosyl-L-homocysteine; S-Methyl-5-thio-D-ribose 1-phosphate; S-Methyl-5-thio-D-ribulose 1-phosphate; Nicotianamine; Aminoacyl-L-methionine; S-Glutathionyl-L-cysteine; 3-Sulfinylpyruvate; 3-Sulfopyruvate; 3-Mercaptolactate; S-Sulfo-L-cysteine; Ethylene; 3-(Methylthio)propanoate; Sulfur dioxide; 1-Deoxy-D-xylulose 5-phosphate; HSO3-; (S)-3-Sulfolactate; (2R)-3-Sulfolactate; 1,2-Dihydroxy-5-(methylthio)pent-1-en-3-one; 2,3-Diketo-5-methylthiopentyl-1-phosphate; 2-Hydroxy-3-keto-5-methylthiopentenyl-1-phosphate; N-Acyl-L-homoserine lactone; 5'-S-Methyl-5'-thioinosine; gamma-L-Glutamyl-L-2-aminobutyrate; Ophthalmate; S-Methyl-1-thio-D-xylulose 5-phosphate

Modules complete in this genome
Methionine degradation (M00035)
Cysteine biosynthesis, homocysteine + serine => cysteine (M00338)

Related pathways
Glycolysis / Gluconeogenesis; Alanine, aspartate and glutamate metabolism; Glycine, serine and threonine metabolism; Valine, leucine and isoleucine biosynthesis; Taurine and hypotaurine metabolism; Glutathione metabolism; Pyruvate metabolism; Propanoate metabolism; Pantothenate and CoA biosynthesis; Terpenoid backbone biosynthesis; Sulfur metabolism
